Pyridoxal 5'-phosphate salvage in Haliangium ochraceum DSM 14365

Class: Cofactor metabolism. Proteins placed by automatic annotation (unreviewed entries).

Other members. Genes: Hoch_3489 (D0LW59)
